L-tryptophan biosynthesis in Klebsiella aerogenes KCTC 2190

Class: Amino-acid biosynthesis. Proteins placed by automatic annotation (unreviewed entries).

Sub-pathway: L-tryptophan from chorismate
Step 1 of 5: anthranilate synthase (EC 4.1.3.27). Genes: EAE_21415 (A0A0H3FXB1)
  chorismate + L-glutamine = anthranilate + pyruvate + L-glutamate + H(+) [RHEA:21732]
Step 2 of 5: anthranilate phosphoribosyltransferase (EC 2.4.2.18); anthranilate synthase (EC 4.1.3.27). Genes: trpD (EAE_21420, A0A0H3FXQ7)
  N-(5-phospho-beta-D-ribosyl)anthranilate + diphosphate = 5-phospho-alpha-D-ribose 1-diphosphate + anthranilate [RHEA:11768]
  chorismate + L-glutamine = anthranilate + pyruvate + L-glutamate + H(+) [RHEA:21732]
Step 4 of 5: indole-3-glycerol-phosphate synthase (EC 4.1.1.48); phosphoribosylanthranilate isomerase (EC 5.3.1.24). Genes: trpF (EAE_21425, A0A0H3FTV1)
  1-(2-carboxyphenylamino)-1-deoxy-D-ribulose 5-phosphate + H(+) = (1S,2R)-1-C-(indol-3-yl)glycerol 3-phosphate + CO2 + H2O [RHEA:23476]
  N-(5-phospho-beta-D-ribosyl)anthranilate = 1-(2-carboxyphenylamino)-1-deoxy-D-ribulose 5-phosphate [RHEA:21540]
Step 5 of 5: tryptophan synthase (EC 4.2.1.20). Genes: trpA (EAE_21435, A0A0H3FTS6), trpB (EAE_21430, A0A0H3G1Z0)
  (1S,2R)-1-C-(indol-3-yl)glycerol 3-phosphate + L-serine = D-glyceraldehyde 3-phosphate + L-tryptophan + H2O [RHEA:10532]
